A KEGG organism pathway
Organism: Methanothermobacter marburgensis (Prokaryotes > Archaea > Methanobacteriota > Methanothermobacter)
The steps and any description are KEGG's general ones. This genome's genes are matched to them by orthology.

Reactions:
  Phosphatidylserine => Phosphatidylethanolamine. Phosphatidylserine <=> Phosphatidylethanolamine + CO2 (R02055, EC 4.1.1.65). Catalysed by phosphatidylserine decarboxylase: psd (MTBMA_c14080).
  Glycerone phosphate => sn-Glycerol 1-phosphate. sn-Glycerol 1-phosphate + NAD+ <=> Glycerone phosphate + NADH + H+ (R05679, EC 1.1.1.261). Catalysed by glycerol-1-phosphate dehydrogenase [NAD(P)+]: egsA (MTBMA_c09900).
  sn-Glycerol 1-phosphate => 3-(O-Geranylgeranyl)-sn-glycerol 1-phosphate. Geranylgeranyl diphosphate + sn-Glycerol 1-phosphate <=> Diphosphate + 3-(O-Geranylgeranyl)-sn-glycerol 1-phosphate (R04158, EC 2.5.1.41). Catalysed by phosphoglycerol geranylgeranyltransferase: MTBMA_c09410.
  3-(O-Geranylgeranyl)-sn-glycerol 1-phosphate => 2,3-Bis-(O-geranylgeranyl)-sn-glycerol 1-phosphate. Geranylgeranyl diphosphate + 3-(O-Geranylgeranyl)-sn-glycerol 1-phosphate <=> Diphosphate + 2,3-Bis-(O-geranylgeranyl)-sn-glycerol 1-phosphate (R04520, EC 2.5.1.42). Catalysed by geranylgeranylglycerol-phosphate geranylgeranyltransferase: MTBMA_c14830.
  2,3-Bis-(O-geranylgeranyl)-sn-glycerol 1-phosphate => CDP-2,3-bis-(O-geranylgeranyl)-sn-glycerol. CTP + 2,3-Bis-(O-geranylgeranyl)-sn-glycerol 1-phosphate <=> Diphosphate + CDP-2,3-bis-(O-geranylgeranyl)-sn-glycerol (R08966, EC 2.7.7.67). Catalysed by CDP-2,3-bis-(O-geranylgeranyl)-sn-glycerol synthase: MTBMA_c12300.
  CDP-2,3-bis-(O-geranylgeranyl)-sn-glycerol => 2,3-Bis-(O-geranylgeranyl)-sn-glycero-1-phospho-L-serine. CDP-2,3-bis-(O-geranylgeranyl)-sn-glycerol + L-Serine <=> CMP + 2,3-Bis-(O-geranylgeranyl)-sn-glycero-1-phospho-L-serine (R10255, EC 2.7.8.38). Catalysed by archaetidylserine synthase: pssA (MTBMA_c14090).
  2,3-Bis-(O-geranylgeranyl)-sn-glycerol 1-phosphate => 2,3-Bis-(O-phytanyl)-sn-glycerol 1-phosphate. 2,3-Bis-(O-phytanyl)-sn-glycerol 1-phosphate + 8 NAD+ <=> 2,3-Bis-(O-geranylgeranyl)-sn-glycerol 1-phosphate + 8 NADH + 8 H+ (R10325, EC 1.3.1.101). Catalysed by digeranylgeranylglycerophospholipid reductase: MTBMA_c02950, MTBMA_c07260, MTBMA_c11210.
  2,3-Bis-(O-geranylgeranyl)-sn-glycerol 1-phosphate => 2,3-Bis-(O-phytanyl)-sn-glycerol 1-phosphate. 2,3-Bis-(O-phytanyl)-sn-glycerol 1-phosphate + 8 NADP+ <=> 2,3-Bis-(O-geranylgeranyl)-sn-glycerol 1-phosphate + 8 NADPH + 8 H+ (R10326, EC 1.3.1.101). Catalysed by digeranylgeranylglycerophospholipid reductase: MTBMA_c02950, MTBMA_c07260, MTBMA_c11210.
  2,3-Bis-(O-geranylgeranyl)-sn-glycerol 1-phosphate => 2,3-Bis-(O-phytanyl)-sn-glycerol 1-phosphate. 2,3-Bis-(O-phytanyl)-sn-glycerol 1-phosphate + Acceptor <=> 2,3-Bis-(O-geranylgeranyl)-sn-glycerol 1-phosphate + Reduced acceptor (R10331, EC 1.3.7.11). Catalysed by digeranylgeranylglycerophospholipid reductase: MTBMA_c02950, MTBMA_c07260, MTBMA_c11210.
  Glycerone phosphate => sn-Glycerol 1-phosphate. sn-Glycerol 1-phosphate + NADP+ <=> Glycerone phosphate + NADPH + H+ (R05680, EC 1.1.1.261). Catalysed by glycerol-1-phosphate dehydrogenase [NAD(P)+]: egsA.

This pathway is Glycerophospholipid metabolism - Methanothermobacter marburgensis.
KEGG pathway mmg00564
Class: Metabolism > Lipid metabolism
